Ribosome - Buttiauxella selenatireducens
KEGG pathway bsel03010
Organism: Buttiauxella selenatireducens (Prokaryotes > Bacteria > Enterobacteria > Buttiauxella)
The steps and any description are KEGG's general ones. This genome's genes are matched to them by orthology.
Only part of this genome's gene assignments is listed here.
Class: Genetic Information Processing > Translation

Genes:
RHD99_23715: 16S ribosomal RNA [K01977]
rplA (RHD99_22575): large subunit ribosomal protein L1 [K02863]
rplJ (RHD99_22570): large subunit ribosomal protein L10 [K02864]
rplK (RHD99_22580): large subunit ribosomal protein L11 [K02867]
rplN (RHD99_01880): large subunit ribosomal protein L14 [K02874]
rplO (RHD99_01925): large subunit ribosomal protein L15 [K02876]
rplP (RHD99_01865): large subunit ribosomal protein L16 [K02878]
rplQ (RHD99_01960): large subunit ribosomal protein L17 [K02879]
rplR (RHD99_01910): large subunit ribosomal protein L18 [K02881]
rplB (RHD99_01845): large subunit ribosomal protein L2 [K02886]
rplT (RHD99_14350): large subunit ribosomal protein L20 [K02887]
rplU (RHD99_02430): large subunit ribosomal protein L21 [K02888]
rplV (RHD99_01855): large subunit ribosomal protein L22 [K02890]
rplW (RHD99_01840): large subunit ribosomal protein L23 [K02892]
rplX (RHD99_01885): large subunit ribosomal protein L24 [K02895]
rplY (RHD99_07245): large subunit ribosomal protein L25 [K02897]
rpmA (RHD99_02435): large subunit ribosomal protein L27 [K02899]
rpmB (RHD99_23520): large subunit ribosomal protein L28 [K02902]
rpmC (RHD99_01870): large subunit ribosomal protein L29 [K02904]
rplC (RHD99_01830): large subunit ribosomal protein L3 [K02906]
rpmD (RHD99_01920): large subunit ribosomal protein L30 [K02907]
rpmE (RHD99_23255): large subunit ribosomal protein L31 [K02909]
rpmF (RHD99_15320): large subunit ribosomal protein L32 [K02911]
rpmG (RHD99_23515): large subunit ribosomal protein L33 [K02913]
rpmH (RHD99_23960): large subunit ribosomal protein L34 [K02914]
rpmI (RHD99_14355): large subunit ribosomal protein L35 [K02916]
rpmJ (RHD99_01935): large subunit ribosomal protein L36 [K02919]
ykgO (RHD99_18730): large subunit ribosomal protein L36 [K02919]
rplE (RHD99_01890): large subunit ribosomal protein L5 [K02931]
rplL (RHD99_22565): large subunit ribosomal protein L7/L12 [K02935]
rplI (RHD99_21325): large subunit ribosomal protein L9 [K02939]
rpsA (RHD99_16495): small subunit ribosomal protein S1 [K02945]
rpsK (RHD99_01945): small subunit ribosomal protein S11 [K02948]
rpsL (RHD99_01790): small subunit ribosomal protein S12 [K02950]
rpsM (RHD99_01940): small subunit ribosomal protein S13 [K02952]
rpsN (RHD99_01895): small subunit ribosomal protein S14 [K02954]
rpsO (RHD99_02535): small subunit ribosomal protein S15 [K02956]
rpsP (RHD99_05135): small subunit ribosomal protein S16 [K02959]
rpsQ (RHD99_01875): small subunit ribosomal protein S17 [K02961]
rpsR (RHD99_21330): small subunit ribosomal protein S18 [K02963]
rpsS (RHD99_01850): small subunit ribosomal protein S19 [K02965]
rpsB (RHD99_19730): small subunit ribosomal protein S2 [K02967]
rpsT (RHD99_03235): small subunit ribosomal protein S20 [K02968]
rpsU (RHD99_20525): small subunit ribosomal protein S21 [K02970]
rpsC (RHD99_01860): small subunit ribosomal protein S3 [K02982]
rpsD (RHD99_01950): small subunit ribosomal protein S4 [K02986]
rpsE (RHD99_01915): small subunit ribosomal protein S5 [K02988]
rpsF (RHD99_21340): small subunit ribosomal protein S6 [K02990]
rpsG (RHD99_01795): small subunit ribosomal protein S7 [K02992]
rpsH (RHD99_01900): small subunit ribosomal protein S8 [K02994]
rpsI (RHD99_02270): small subunit ribosomal protein S9 [K02996]
